Organism: Oryza sativa Japonica Group
Source: MapMan bin assignment (MapMan store resource 541)

Genes assigned to this bin (1):
- LOC4326291 (C-type lectin receptor-like tyrosine-protein kinase At1g52310)

MapMan bin: Protein modification > phosphorylation > TKL protein kinase superfamily > protein kinase (C-Lectin)
Identifier: 18.4.1.27
Parent bin: Protein modification > phosphorylation > TKL protein kinase superfamily
